# Solute transport > carrier-mediated transport > MFS superfamily > molybdate anion transporter (MOT2)

Organism: Utricularia gibba
Source: MapMan bin assignment (PLAZA 5.0)

Genes assigned to this bin (4):
unitig_46.g18307, unitig_748.g7287, unitig_52.g17711, unitig_0.g2451

Identifier: 24.2.2.15
Parent bin: Solute transport > carrier-mediated transport > MFS superfamily
